Pathway: Butanoate metabolism - Gracilibacillus caseinilyticus
KEGG pathway gcs00650
Organism: Gracilibacillus caseinilyticus (Prokaryotes > Bacteria > Bacilli > Gracilibacillus)
Projected from a reference pathway through KEGG orthologs, so not all of it need apply to this organism.
Class: Metabolism > Carbohydrate metabolism

## Reactions
  Acetyl-CoA <=> Acetoacetyl-CoA. 2 Acetyl-CoA <=> CoA + Acetoacetyl-CoA (R00238, EC 2.3.1.9). Catalysed by acetyl-CoA C-acetyltransferase: MUN88_01890, MUN88_10345.
  Succinate semialdehyde => Succinate. Succinate semialdehyde + NAD+ + H2O <=> Succinate + NADH + H+ (R00713, EC 1.2.1.16). Catalysed by succinate-semialdehyde dehydrogenase / glutarate-semialdehyde dehydrogenase: MUN88_00185.
  Succinate semialdehyde => Succinate. Succinate semialdehyde + NADP+ + H2O <=> Succinate + NADPH + H+ (R00714, EC 1.2.1.16, 1.2.1.79). Catalysed by succinate-semialdehyde dehydrogenase / glutarate-semialdehyde dehydrogenase: MUN88_00185.
  Acetoacetate => Acetoacetyl-CoA. ATP + Acetoacetate + CoA <=> AMP + Diphosphate + Acetoacetyl-CoA (R01357, EC 6.2.1.16). Catalysed by acetoacetyl-CoA synthetase: MUN88_01885.
  Succinate <=> Fumarate. Quinone + Succinate <=> Hydroquinone + Fumarate (R02164, EC 1.3.5.1). Catalysed by succinate dehydrogenase flavoprotein subunit: sdhA (MUN88_14110); succinate dehydrogenase iron-sulfur subunit: sdhB (MUN88_14115); succinate dehydrogenase cytochrome b subunit: MUN88_14105.
  (R)-Malate <=> Pyruvate. (R)-Malate + NAD+ <=> Pyruvate + CO2 + NADH + H+ (R00215, EC 1.1.1.83). Catalysed by tartrate dehydrogenase/decarboxylase / D-malate dehydrogenase: MUN88_00180.
  Pyruvate => (S)-2-Acetolactate. (S)-2-Acetolactate + CO2 <=> 2 Pyruvate (R00226, EC 2.2.1.6). Catalysed by acetolactate synthase I/II/III large subunit: MUN88_02030, MUN88_03810, ilvB (MUN88_18575); acetolactate synthase I/III small subunit: ilvN (MUN88_18580).
  Butanoic acid <=> Butanoylphosphate. ATP + Butanoic acid <=> ADP + Butanoylphosphate (R01688, EC 2.7.2.7). Catalysed by butyrate kinase: buk (MUN88_15745).
  (S)-3-Hydroxybutanoyl-CoA <=> Acetoacetyl-CoA. (S)-3-Hydroxybutanoyl-CoA + NADP+ <=> Acetoacetyl-CoA + NADPH + H+ (R01976, EC 1.1.1.157). Catalysed by 3-hydroxybutyryl-CoA dehydrogenase: MUN88_03350.
